Taurine and hypotaurine metabolism - Selaginella moellendorffii
KEGG pathway smo00430
Organism: Selaginella moellendorffii (Eukaryotes > Plants > other Vascular plants > Ferns)
Projected from a reference pathway through KEGG orthologs, so not all of it need apply to this organism.
Class: Metabolism > Metabolism of other amino acids

Reactions
- L-Cysteate => Taurine. L-Cysteate <=> Taurine + CO2 (R01682, EC 4.1.1.15). Catalysed by glutamate decarboxylase: SELMODRAFT_164618, SELMODRAFT_444651.
- Taurine => 5-L-Glutamyl-taurine. (5-L-Glutamyl)-peptide + Taurine <=> Peptide + 5-L-Glutamyl-taurine (R01687, EC 2.3.2.2). Catalysed by gamma-glutamyltranspeptidase / glutathione hydrolase / leukotriene-C4 hydrolase: SELMODRAFT_419937, SELMODRAFT_438309.
- 3-Sulfino-L-alanine => Hypotaurine. 3-Sulfino-L-alanine <=> Hypotaurine + CO2 (R02466, EC 4.1.1.15). Catalysed by glutamate decarboxylase: SELMODRAFT_164618, SELMODRAFT_444651.
- Hypotaurine => Taurine. Hypotaurine + NADPH + H+ + Oxygen <=> Taurine + NADP+ + H2O (R12959, EC 1.8.1.-). Catalysed by dimethylaniline monooxygenase (N-oxide forming) / hypotaurine monooxygenase: SELMODRAFT_408854, SELMODRAFT_451338.

Compounds on the reference map, across all species
Pyruvate; Acetyl-CoA; L-Glutamate; 2-Oxoglutarate; Acetate; L-Alanine; Acetaldehyde; Sulfite; L-Cysteine; Acetyl phosphate; Taurine; L-Cysteate; Hypotaurine; Sulfoacetaldehyde; 3-Sulfino-L-alanine; Cysteamine; Taurocyamine; N-Phosphotaurocyamine; Taurocholate; 2-Hydroxyethanesulfonate; 5-L-Glutamyl-taurine; Aminoacetaldehyde; Sulfoacetate; Sulfoacetyl-CoA

Related pathways
- Cysteine and methionine metabolism; Cyanoamino acid metabolism; Glutathione metabolism; Pyruvate metabolism; Sulfur metabolism
